Lysine biosynthesis in Undibacterium parvum DSM 23061

Genome GCF_003955735.1 (Betaproteobacteria); 12 of 12 orthologous groups present.

- MetL1, Aspartate kinase (COG0527; EC 2.7.2.4): EJN92_RS10090 (WP_126127701.1, 467 aa), EJN92_RS20675 (WP_126129560.1, 419 aa)
- Asd, Aspartate-semialdehyde dehydrogenase (COG0136; EC 1.2.1.11): EJN92_RS01165 (WP_126126157.1, 375 aa)
- DapA, 4-hydroxy-tetrahydrodipicolinate synthase (COG0329; EC 4.3.3.7): EJN92_RS05450 (WP_126126880.1, 303 aa), EJN92_RS18150 (WP_126130010.1, 292 aa)
- DapB, 4-hydroxy-tetrahydrodipicolinate reductase (COG0289; EC 1.17.1.8): EJN92_RS14770 (WP_126128526.1, 268 aa)
- DapD, Tetrahydrodipicolinate N-succinyltransferase (COG2171; EC 2.3.1.117): EJN92_RS19535 (WP_126129361.1, 275 aa)
- AbgB, N-acetyldiaminopimelate deacetylase (COG1473; EC 3.5.1.47): EJN92_RS07760 (WP_126127289.1, 396 aa)
- DapF, Diaminopimelate epimerase (COG0253; EC 5.1.1.7): EJN92_RS06460 (WP_126127052.1, 283 aa)
- LysA, Diaminopimelate decarboxylase (COG0019; EC 4.1.1.20): EJN92_RS10530 (WP_227869800.1, 412 aa), EJN92_RS11630 (WP_126129892.1, 416 aa)
- ARO8, 2-aminoadipate aminotransferase (COG1167; EC 2.6.1.39): EJN92_RS02915 (WP_126126452.1, 397 aa), EJN92_RS02935 (WP_126126455.1, 477 aa), EJN92_RS08070 (WP_126127346.1, 485 aa), EJN92_RS13885 (WP_227869548.1, 484 aa), EJN92_RS16040 (WP_126128742.1, 498 aa), EJN92_RS18735 (WP_227869604.1, 535 aa), EJN92_RS19185 (WP_126129299.1, 501 aa), EJN92_RS19215 (WP_126129304.1, 492 aa), EJN92_RS19265 (WP_126129313.1, 493 aa)
- LysX, LysW-2-aminoadipate ligase (COG0189; EC 6.3.2.43): EJN92_RS06935 (WP_126127137.1, 313 aa)
- Lys2b, 2-aminoadipate reductase (COG3320; EC 1.2.1.31): EJN92_RS20205 (WP_126129478.1, 516 aa)
- Saccharopine reductase, EC 1.5.1.10 (COG1748): EJN92_RS08115 (WP_126127355.1, 366 aa), EJN92_RS18420 (WP_126129158.1, 363 aa)
